One subsystem of AGORA2 Fusobacterium nucleatum subsp polymorphum ATCC 10953, a genome-scale metabolic model of Fusobacterium nucleatum subsp polymorphum ATCC 10953, version 2.01: 9 reactions and 9 genes.

1. Alanyl Aminopeptidase (Cys-Gly), EC 3.4.11.1, 3.4.11.2, 3.4.11.23, 3.4.13.-, 3.4.13.18
   L-cysteinylglycine + H2O => L-cysteine + Glycine  (cytosol)
   Genes: FNP_RS07370 or FNP_RS04900 or (FNP_RS03885 or FNP_RS07270) or pip

2. Gamma-Glutamylcysteine Synthetase, EC 6.3.2.2
   ATP + L-cysteine + L-glutamate => ADP + gamma-L-Glutamyl-L-cysteine + H+ + phosphate  (cytosol)

3. Glutathione Synthetase, EC 6.3.2.3
   ATP + gamma-L-Glutamyl-L-cysteine + Glycine => ADP + Reduced glutathione + H+ + phosphate  (cytosol)

4. glutathione:NADP+ oxidoreductase (CoA-acylating)
   CoA + Reduced glutathione + NADP+ <=> CoA-glutathione + NADPH  (cytosol)
   Genes: AT688_RS05470

5. Glutathione: 15-HPETE oxidoreductase
   15(S)-HPETE(1-) + 2 Reduced glutathione <=> Oxidized glutathione + H2O + (15S)-15-Hydroxy-5,8,11-cis-13-trans-eicosatetraenoate  (cytosol)
   Genes: AT688_RS00590

6. glutathione disulfide reductase, EC 1.8.1.7
   2 Reduced glutathione + NADP+ <=> Oxidized glutathione + H+ + NADPH  (cytosol)
   Genes: AT688_RS06850

7. Glutathione Peroxidase, EC 1.11.1.9
   2 Reduced glutathione + Hydrogen peroxide => Oxidized glutathione + 2 H2O  (cytosol)
   Genes: AT688_RS00590 or AT688_RS00590

8. Gamma-glutamyltransferase, EC 2.3.2.2
   L-cysteinylglycine + L-glutamate => Reduced glutathione + H2O  (cytosol)

9. trypanothione:hydroperoxide oxidoreductase
   N1,N8-Bis(glutathionyl)spermidine + Hydroperoxide <=> H2O + ROH + Trypanothione disulfide  (cytosol)
   Genes: ahpC

Subsystem: Glutathione metabolism